Autophagy - other - Ursus maritimus (polar bear)
KEGG pathway umr04136
Organism: Ursus maritimus (polar bear) (Eukaryotes > Animals > Mammals > Carnivora)
The steps and any description are KEGG's general ones. This genome's genes are matched to them by orthology.
Class: Cellular Processes > Transport and catabolism

Autophagy is a degradative pathway for the removal of cytoplasmic materials in eukaryotic cells, and is characterized by the formation of a double-membrane structure called the autophagosome, either in a housekeeping capacity or during stress and senescence. The process of autophagy could be divided into several stages: induction, vesicle nucleation, elongation and closure, and fusion and digestion. Most essential autophagic machineries are conserved throughout eukaryotes (see map04140 for animals and map04138 for fungi). This map is for other eukaryotes including plants and protists, where autophagy related genes (ATGs) play similar roles in the life cycle. However, autophagy has been relatively less studied in lower eukaryotes.

[Interactions and regulation (reference wiring, genes placed by orthology)]
- RPTOR binds MTOR.
- MTOR binds MLST8.
- The complex of RPTOR + MTOR + MLST8 inhibits the complex of ULK2 + ATG13 + ATG101 by phosphorylation.
- The complex of RPTOR + MTOR + MLST8 activates IGBP1.
- IGBP1 activates PPP2CB/PPP2CA.
- PPP2CB/PPP2CA inhibits the complex of ULK2 + ATG13 + ATG101 by dephosphorylation.
- ULK2 activates ATG13.
- ATG13 binds ATG101.
- PIK3C3 activates 1-Phosphatidyl-D-myo-inositol by phosphorylation.
- ATG10 activates ATG12.
- ATG5 binds ATG12.
- ATG16L1 binds the complex of ATG12 + ATG5.
- The complex of ATG16L1 + ATG12 + ATG5 indirectly activates GABARAPL2/GABARAP/GABARAPL1.
- The complex of ATG16L1 + ATG12 + ATG5 activates ATG3.
- ATG3 activates GABARAPL2/GABARAP/GABARAPL1.
- ATG4B group (ATG4B, ATG4D, ATG4C, ATG4A) activates GABARAPL2/GABARAP/GABARAPL1.
- ATG4B group inhibits the complex of GABARAPL2/GABARAP/GABARAPL1 + Phosphatidylethanolamine.
- ATG7 activates ATG12 and GABARAPL2/GABARAP/GABARAPL1.

[Genes]
- RPTOR (103665983): regulatory-associated protein of mTOR [K07204]
- MTOR (103666660): serine/threonine-protein kinase mTOR [K07203; EC 2.7.11.1]
- MLST8 (103668783): target of rapamycin complex subunit LST8 isoform X1 [K08266]
- ULK2 (103658551): serine/threonine-protein kinase ULK2 isoform X1 [K08269; EC 2.7.11.1]
- ATG13 (103672325): autophagy-related protein 13 [K08331]
- ATG101 (103675502): autophagy-related protein 101 isoform X1 [K19730]
- IGBP1 (103682603): immunoglobulin-binding protein 1 isoform X1 [K17606]
- PPP2CB (103659105): serine/threonine-protein phosphatase 2A catalytic subunit beta isoform [K04382; EC 3.1.3.16]
- PPP2CA (121100753): serine/threonine-protein phosphatase 2A catalytic subunit alpha isoform [K04382; EC 3.1.3.16]
- ATG9B (103660995): LOW QUALITY PROTEIN: autophagy-related protein 9B [K17907]
- ATG9A (103662748): autophagy-related protein 9A isoform X3 [K17907]
- ATG2B (103673638): autophagy-related protein 2 homolog B isoform X1 [K17906]
- ATG2A (103679563): autophagy-related protein 2 homolog A isoform X1 [K17906]
- WIPI1 (103665675): WD repeat domain phosphoinositide-interacting protein 1 isoform X1 [K17908]
- WIPI2 (103670082): WD repeat domain phosphoinositide-interacting protein 2 isoform X1 [K17908]
- BECN2 (103668942): beclin-2 [K08334]
- BECN1 (103672587): beclin-1 isoform X2 [K08334]
- PIK3C3 (103663663): phosphatidylinositol 3-kinase catalytic subunit type 3 [K00914; EC 2.7.1.137]
- PIK3R4 (103679280): phosphoinositide 3-kinase regulatory subunit 4 [K08333; EC 2.7.11.1]
- ATG12 (103679953): ubiquitin-like protein ATG12 isoform X1 [K08336]
- ATG5 (103675849): autophagy protein 5 isoform X2 [K08339]
- ATG16L1 (103662661): autophagy-related protein 16-1 isoform X1 [K17890]
- ATG7 (103669551): ubiquitin-like modifier-activating enzyme ATG7 isoform X1 [K08337]
- ATG10 (103681482): LOW QUALITY PROTEIN: ubiquitin-like-conjugating enzyme ATG10 [K17888]
- ATG3 (103677317): ubiquitin-like-conjugating enzyme ATG3 [K08343]
- GABARAPL2 (103662121): gamma-aminobutyric acid receptor-associated protein-like 2 [K08341]
- GABARAP (103660349): gamma-aminobutyric acid receptor-associated protein isoform X1 [K08341]
- GABARAPL1 (103669133): gamma-aminobutyric acid receptor-associated protein-like 1 [K08341]
- ATG4B (103662804): cysteine protease ATG4B isoform X1 [K08342; EC 3.4.22.-]
- ATG4D (103678722): cysteine protease ATG4D isoform X1 [K08342; EC 3.4.22.-]
- ATG4C (103663067): cysteine protease ATG4C isoform X1 [K08342; EC 3.4.22.-]
- ATG4A (103668914): cysteine protease ATG4A isoform X1 [K08342; EC 3.4.22.-]

[Compounds on the reference map, across all species]
Phosphatidylethanolamine; 1-Phosphatidyl-D-myo-inositol; 1-Phosphatidyl-1D-myo-inositol 3-phosphate
